A KEGG organism pathway
Organism: Halobacillus litoralis (Prokaryotes > Bacteria > Bacilli > Halobacillus)
The steps and any description are KEGG's general ones. This genome's genes are matched to them by orthology.

Interactions and regulation (reference wiring, genes placed by orthology)
* beta-Lactam antibiotics inhibits HLI_00655 [mrcA], HLI_05270 [pbp2A] and the complex of HLI_14600 [acrB] + HLI_14595 [acrA].
* beta-Lactam antibiotics indirectly activates HLI_03780 [oppA] group (HLI_03780 [oppA], HLI_04965 [oppA], HLI_04960 [oppB], HLI_04955 [oppC], HLI_04950 [oppD], HLI_04945 [oppF]).
* HLI_03780 [oppA] group indirectly activates HLI_03490 [nagZ]/HLI_07260 [nagZ].

Genes
* HLI_03490: beta-N-acetylhexosaminidase [K01207; EC 3.2.1.52]
* HLI_07260: beta-N-acetylhexosaminidase [K01207; EC 3.2.1.52]
* HLI_14595: membrane fusion protein, multidrug efflux system [K03585]
* HLI_00655: penicillin-binding protein [K05366; EC 2.4.99.28, 3.4.16.4]
* HLI_04945: oligopeptide transport system ATP-binding protein [K10823]
* HLI_05270: penicillin-binding protein [K12555; EC 2.4.99.28, 3.4.16.4]
* HLI_03780: peptide ABC transporter substrate-binding protein [K15580]
* HLI_04965: peptide ABC transporter substrate-binding protein [K15580]
* HLI_04960: oligopeptide transport system permease protein [K15581]
* HLI_04955: oligopeptide transport system permease protein [K15582]
* HLI_04950: oligopeptide transport system ATP-binding protein [K15583]
* HLI_14600: multidrug efflux pump [K18138]

This pathway is beta-Lactam resistance - Halobacillus litoralis.
KEGG pathway hli01501
Class: Human Diseases > Drug resistance: antimicrobial

The beta-lactam antibiotics are the most widely used group of antibiotics, which exert their effect by interfering with the structural crosslinking of peptidoglycans in bacterial cell walls. Over the past decades, a rapid increase in the number of beta-lactam-resistant clinical isolates is observed. Bacterial resistance to beta-lactam antibiotics can be achieved by any of the following strategies: producing inactivating enzymes called beta-lactamases, altering the beta-lactam targets of penicillin-binding proteins (PBPs), reducing transport of beta-lactams into the periplasmic space via changes in porins, and using the mechanisms for exclusion of beta-lactams by way of efflux pumps. Resistance may result from intrinsic properties of organisms, through gene mutations, and through plasmid- and transposon-specified genes.
